Putrescine degradation in Pardalotus punctatus

Class: Amine and polyamine degradation. Proteins placed by automatic annotation (unreviewed entries).

Sub-pathway: N-acetylputrescine from putrescine
Step 1 of 1: diamine N-acetyltransferase (EC 2.3.1.57). Genes: Sat1 (PARPUN_R02688, A0A7L3I7W3)
  an alkane-alpha,omega-diamine + acetyl-CoA = an N-acetylalkane-alpha,omega-diamine + CoA + H(+) [RHEA:11116]
  spermidine + acetyl-CoA = N(1)-acetylspermidine + CoA + H(+) [RHEA:28150]
  spermine + acetyl-CoA = N(1)-acetylspermine + CoA + H(+) [RHEA:33099]
